One subsystem of EMBL GEMs Dehalogenimonas alkenigignens IP3 3, a genome-scale metabolic model of Dehalogenimonas alkenigignens IP3 3: 13 reactions and 10 genes.
The model file names no subsystems; reactions are grouped by the subsystem or pathway that their identifiers have in BiGG, VMH, KEGG or MetaCyc, so a group may be only a fragment of its pathway.

1. Alanyl aminopeptidase (cys-gly), EC 3.4.13.18
   Cys-Gly + H2O -> L-Cysteine + Glycine  (cytosol)
   Genes: WP_058437529.1 or WP_058439428.1

2. Cysteine synthase  Thiosulfate, EC 2.5.1.47, 2.5.1.49, 4.2.99.8
   O-Acetyl-L-serine + Reduced thioredoxin + Thiosulfate <-> Acetate + L-Cysteine + H+ + Sulfite + Oxidized thioredoxin  (cytosol)
   Genes: WP_058437883.1

3. Cysteine Desulfhydrase, EC 4.4.1.8
   L-Cysteine + H2O -> Hydrogen sulfide + Ammonium + Pyruvate  (cytosol)
   Genes: WP_058437872.1

4. Cysteine synthase, EC 2.5.1.65
   O-Acetyl-L-serine + Hydrogen sulfide -> Acetate + L-Cysteine + H+  (cytosol)
   Genes: WP_058437851.1 or WP_058437857.1 or WP_058437883.1

5. Cysteine desulfurase
   L-Cysteine -> L-Alanine + Sulfur  (cytosol)
   Genes: WP_058437529.1

6. Cysteine transaminase, EC 2.6.1.3
   2-Oxoglutarate + L-Cysteine <-> L-Glutamate + Mercaptopyruvate  (cytosol)
   Genes: WP_058439589.1

7. Cysteine synthase, EC 2.5.1.47, 2.5.1.65
   O-Acetyl-L-serine + Hydrogen sulfide -> Acetate + L-Cysteine  (cytosol)
   Genes: WP_058437883.1

8. Sulfate adenyltransferase, EC 2.7.7.4
   ATP + GTP + H2O + Sulfate -> Adenosine 5'-phosphosulfate + GDP + Phosphate + Diphosphate  (cytosol)
   Genes: WP_058439341.1

9. Adenylyl-sulfate kinase, EC 2.7.1.25
   Adenosine 5'-phosphosulfate + ATP -> ADP + H+ + 3'-Phosphoadenylyl sulfate  (cytosol)

10. Phosphoadenylyl-sulfate reductase (glutaredoxin), EC 1.8.4.8
   Glutaredoxin (reduced) + 3'-Phosphoadenylyl sulfate -> Glutaredoxin (oxidized) + 2 H+ + Adenosine 3',5'-bisphosphate + Sulfite  (cytosol)

11. 3',5'-bisphosphate nucleotidase, EC 3.1.3.7
   H2O + Adenosine 3',5'-bisphosphate -> AMP + Phosphate  (cytosol)
   Genes: WP_058439662.1

12. S-sulfo-L-cysteine sulfite lyase
   2 Reduced glutathione + S-Sulfo-L-cysteine -> L-Cysteine + Oxidized glutathione + H+ + Sulfite  (cytosol)

13. Serine O-acetyltransferase, EC 2.3.1.30
   Acetyl-CoA + L-Serine <-> O-Acetyl-L-serine + Coenzyme A  (cytosol)
   Genes: WP_058439998.1

Genes: WP_058437883.1, WP_058437529.1, WP_058439428.1, WP_058439662.1, WP_058437872.1, WP_058437851.1, WP_058437857.1, WP_058439589.1, WP_058439341.1, WP_058439998.1

Subsystem: Cysteine Metabolism